N(7)-methylguanine-tRNA biosynthesis in Saccharopolyspora hordei

Class: tRNA modification. Proteins placed by automatic annotation (unreviewed entries).

Member: tRNA (guanine(46)-N(7))-methyltransferase (EC 2.1.1.33). Genes: trmB (HNR68_000777, A0A853APH4)
  guanosine(46) in tRNA + S-adenosyl-L-methionine = N(7)-methylguanosine(46) in tRNA + S-adenosyl-L-homocysteine [RHEA:42708]
